# Insect hormone biosynthesis - Anopheles moucheti
KEGG pathway amou00981
Organism: Anopheles moucheti (Eukaryotes > Animals > Insects > Diptera)
Projected from a reference pathway through KEGG orthologs, so not all of it need apply to this organism.
Only part of this genome's gene assignments is listed here.
Class: Metabolism > Metabolism of terpenoids and polyketides

Juvenile hormone biosynthesis, insects, farnesyl-PP => juvenile hormone III (module M01047, complete in this genome):
1. trans,trans-Farnesyl diphosphate => (2E,6E)-Farnesol. Reaction R08144.
2. (2E,6E)-Farnesol => 2-trans,6-trans-Farnesal. (2E,6E)-Farnesol + NADP+ <=> 2-trans,6-trans-Farnesal + NADPH + H+ (R03264, EC 1.1.1.216). Catalysed by NADP+-dependent farnesol dehydrogenase: 128297841, 128301721, 128304546, 128304547, 128304548, 128304549, 128304550, 128304551, 128305565.
3. 2-trans,6-trans-Farnesal => Farnesoic acid. 2-trans,6-trans-Farnesal + NAD+ + H2O <=> Farnesoic acid + NADH + H+ (R08146, EC 1.2.1.3). Catalysed by aldehyde dehydrogenase (NAD+): Aldh (128299259), 128305782, 128306240.
4. Farnesoic acid => Methyl farnesoate. Farnesoic acid + S-Adenosyl-L-methionine <=> Methyl farnesoate + S-Adenosyl-L-homocysteine (R08147, EC 2.1.1.325). Catalysed by juvenile hormone-III synthase: jhamt (128301103).
5. Methyl farnesoate => Juvenile hormone III. Methyl farnesoate + [Reduced NADPH---hemoprotein reductase] + Oxygen <=> Juvenile hormone III + [Oxidized NADPH---hemoprotein reductase] + H2O (R08148, EC 1.14.14.127). Catalysed by methyl farnesoate epoxidase / farnesoate epoxidase: 128302416.
6. From the product of step 3: Farnesoic acid => Juvenile hormone III acid. Farnesoic acid + [Reduced NADPH---hemoprotein reductase] + Oxygen <=> Juvenile hormone III acid + [Oxidized NADPH---hemoprotein reductase] + H2O (R10925, EC 1.14.14.128). Catalysed by methyl farnesoate epoxidase / farnesoate epoxidase: 128302416.
7. Juvenile hormone III acid => Juvenile hormone III. Juvenile hormone III acid + S-Adenosyl-L-methionine <=> Juvenile hormone III + S-Adenosyl-L-homocysteine (R08151, EC 2.1.1.325). Catalysed by juvenile hormone-III synthase: jhamt.

Molting hormone biosynthesis, insects, 2,22,25-trideoxyecdysone => ecdysone => 20-hydroxyecdysone (module M01013, complete in this genome):
1. 2,22,25-Trideoxyecdysone <=> 2,22-Dideoxyecdysone (R08133, EC 1.14.-.-). Catalysed by ecdysteroid 25-hydroxylase: phtm (128299749).
2. 2,22-Dideoxyecdysone => 2-Deoxyecdysone. 2,22-Dideoxyecdysone + Oxygen + 2 Reduced adrenal ferredoxin + 2 H+ <=> 2-Deoxyecdysone + 2 Oxidized adrenal ferredoxin + H2O (R08134, EC 1.14.15.44). Catalysed by 3-dehydro-2,22-dideoxyecdysone 22-hydroxylase: dib (128305863).
3. 2-Deoxyecdysone <=> Ecdysone (R08135, EC 1.14.-.-). Catalysed by ecdysteroid 2-hydroxylase: sad (128307465).
4. Ecdysone => 20-Hydroxyecdysone. Ecdysone + Reduced acceptor + Oxygen <=> 20-Hydroxyecdysone + Acceptor + H2O (R02374, EC 1.14.99.22). Catalysed by ecdysone 20-monooxygenase: shd (128309666).

Further reactions:
  Juvenile hormone III => Juvenile hormone III acid. Juvenile hormone III + H2O <=> Juvenile hormone III acid + Methanol (R08149, EC 3.1.1.59). Catalysed by juvenile-hormone esterase: 128303069, 128303071.
  Juvenile hormone III acid => (10S)-Juvenile hormone III acid diol. Juvenile hormone III acid + H2O <=> (10S)-Juvenile hormone III acid diol (R08152). Catalysed by juvenile hormone epoxide hydrolase: 128305536.
  Juvenile hormone III => (10S)-Juvenile hormone III diol. Juvenile hormone III + H2O <=> (10S)-Juvenile hormone III diol (R08153). Catalysed by juvenile hormone epoxide hydrolase: 128305536.
  (10S)-Juvenile hormone III diol => (10S)-Juvenile hormone III acid diol. (10S)-Juvenile hormone III diol + H2O <=> (10S)-Juvenile hormone III acid diol + Methanol (R08150, EC 3.1.1.59). Catalysed by juvenile-hormone esterase: 128303069, 128303071.
  20-Hydroxyecdysone <=> 20,26-Dihydroxyecdysone (R08143, EC 1.14.-.-). Catalysed by 26-hydroxylase: Cyp18a1 (128299748).
  Cholesterol => 7-Dehydrocholesterol. Cholesterol + Oxygen + NADH + H+ <=> 7-Dehydrocholesterol + NAD+ + 2 H2O (R11007, EC 1.14.19.21). Catalysed by cholesterol 7-desaturase: nvd (128306845).
  7-Dehydrocholesterol <=> 14alpha-Hydroxy-5beta-cholest-7-ene-3,6-dione (R08132). Catalysed by cytochrome P450 family 307 subfamily A: 128303757.
  14alpha-Hydroxy-5beta-cholest-7-ene-3,6-dione <=> 2,22-Dideoxy-3-dehydroecdysone (R08136, EC 1.14.-.-). Catalysed by ecdysteroid 25-hydroxylase: phtm.
  2,22-Dideoxy-3-dehydroecdysone => 3-Dehydro-2-deoxyecdysone. 2,22-Dideoxy-3-dehydroecdysone + Oxygen + 2 Reduced adrenal ferredoxin + 2 H+ <=> 3-Dehydro-2-deoxyecdysone + 2 Oxidized adrenal ferredoxin + H2O (R08138, EC 1.14.15.44). Catalysed by 3-dehydro-2,22-dideoxyecdysone 22-hydroxylase: dib.
  3-Dehydro-2-deoxyecdysone <=> 3-Dehydroecdysone (R08139, EC 1.14.-.-). Catalysed by ecdysteroid 2-hydroxylase: sad.
  Cholesterol => 7-Dehydrocholesterol. Cholesterol + Oxygen + NADPH + H+ <=> 7-Dehydrocholesterol + NADP+ + 2 H2O (R11008, EC 1.14.19.21). Catalysed by cholesterol 7-desaturase: nvd.

Modules complete in this genome:
  Molting hormone biosynthesis, insects, 2,22,25-trideoxyecdysone => ecdysone => 20-hydroxyecdysone (M01013)
  Juvenile hormone biosynthesis, insects, farnesyl-PP => juvenile hormone III (M01047)
